Vancomycin resistance - Rhodanobacter thiooxydans
KEGG pathway rth01502
Organism: Rhodanobacter thiooxydans (Prokaryotes > Bacteria > other Gammaproteobacteria > Rhodanobacter)
Derived from the reference map by orthology, which does not show that the pathway is active here.
Class: Human Diseases > Drug resistance: antimicrobial

Vancomycin (VCM) is a glycopeptide antibiotic agent that inhibits the synthesis of peptidolgycan in the production of bacterial cell walls. It is active in most Gram-positive bacteria and acts by binding to the D-Ala-D-Ala C-terminus of pentapeptide, thus blocking the addition of subunits to the peptidoglycan backbone. The resistance to VCM was first described among enterococci in the late 1980s in Europe. Subsequently, vancomycin-resistant enteococci (VRE) have been observed in many countries. The genes encoding resistance are carried on plasmids that can tranfer themselves from cell to cell and on tranponsons that can jump from plamids to the chromosome. Up to now, at least six resistance operon types are characterized, namely VanA, VanB, VanC, VanD, VanE and VanG. The VanA and VanB operons are detected on plasmids or in the chromosome, whereas the rest are found in the chromosome. In addition, Streptomyces, which is non-pathogenic, non-glycopeptide-producing actinomycete, also shows high-level resistance to VCM. In Streptomyces, novel genes (vanK and vanJ) are characterized with no counterparts found in the resistance clusters of pathogenic bacteria. The expression of vancomycin resistance pathway is induced by the VanS-VanR two component system, and D-Ala-D-Lac or D-Ala-D-Ser dipsipeptides are formed in place of D-Ala-D-Ala dipeptide. Thus, VCM cannot bind to pentadepsipeptide[D-Lac] or pentadepsipeptide[D-Ser]. The D-Ala-D-Lac variation shows high levels of resistance to VCM, especially in VanA type, wheras the D-Ala-D-Ser variation shows low levels of resistance. The modified pepidoglycan can interact with cross-linking enzymes (PBPs), thus cell wall is successfully formed.

Genes:
- LRK53_17055: M15 family metallopeptidase [K08641; EC 3.4.13.22]
- LRK53_16240: D-alanine--D-alanine ligase [K01921; EC 6.3.2.4]
- alr (LRK53_09565): alanine racemase [K01775; EC 5.1.1.1]
- LRK53_16265: UDP-N-acetylmuramoyl-tripeptide--D-alanyl-D-alanine ligase [K01929; EC 6.3.2.10]
- mraY (LRK53_16260): phospho-N-acetylmuramoyl-pentapeptide-transferase [K01000; EC 2.7.8.13]
- murG (LRK53_16250): undecaprenyldiphospho-muramoylpentapeptide beta-N-acetylglucosaminyltransferase [K02563; EC 2.4.1.227]
